MapMan bin: RNA biosynthesis > organelle machinery > RNA polymerase activities > plastid-encoded RNA polymerase (PEP) complex
Species: Cenchrus purpureus
Database: MapMan bin assignment (PLAZA 5.0)
Identifier: 15.6.1.2
Parent bin: RNA biosynthesis > organelle machinery > RNA polymerase activities
Child terms with annotated genes: RNA biosynthesis > organelle machinery > RNA polymerase activities > plastid-encoded RNA polymerase (PEP) complex > core components (4); RNA biosynthesis > organelle machinery > RNA polymerase activities > plastid-encoded RNA polymerase (PEP) complex > essential co-factor components (28); RNA biosynthesis > organelle machinery > RNA polymerase activities > plastid-encoded RNA polymerase (PEP) complex > regulatory co-factor components (19)

RNA biosynthesis > organelle machinery > RNA polymerase activities > plastid-encoded RNA polymerase (PEP) complex > core components (4):
- GWHGAORA061386
- GWHGAORA007936
- GWHGAORA007934
- GWHGAORA019602

RNA biosynthesis > organelle machinery > RNA polymerase activities > plastid-encoded RNA polymerase (PEP) complex > essential co-factor components (28):
GWHGAORA002356, GWHGAORA002416, GWHGAORA004048, GWHGAORA005690, GWHGAORA010819, GWHGAORA014601, GWHGAORA017431, GWHGAORA018195, GWHGAORA018804, GWHGAORA020339, GWHGAORA028251, GWHGAORA030545, GWHGAORA030912, GWHGAORA030946, GWHGAORA031456, GWHGAORA036322, GWHGAORA039010, GWHGAORA043131, GWHGAORA044958, GWHGAORA045462, GWHGAORA045844, GWHGAORA050298, GWHGAORA051814, GWHGAORA052363, GWHGAORA052894,
GWHGAORA053684, GWHGAORA064509, GWHGAORA065130

RNA biosynthesis > organelle machinery > RNA polymerase activities > plastid-encoded RNA polymerase (PEP) complex > regulatory co-factor components (19):
- GWHGAORA012417
- GWHGAORA020346
- GWHGAORA020980
- GWHGAORA021576
- GWHGAORA030154
- GWHGAORA030221
- GWHGAORA030941
- GWHGAORA031918
- GWHGAORA044548
- GWHGAORA046158
- GWHGAORA046226
- GWHGAORA050308
- GWHGAORA050341
- GWHGAORA052641
- GWHGAORA062311
- GWHGAORA062934
- GWHGAORA062957
- GWHGAORA063451
- GWHGAORA064631
